Organism: Schaalia turicensis ACS-279-V-Col4. Proteins placed by automatic annotation (unreviewed entries).

Sub-pathway: carbamoyl phosphate from L-arginine
Step 1 of 2: arginine deiminase (EC 3.5.3.6). Genes: arcA (HMPREF9241_01208, K0Z0T4)
  L-arginine + H2O = L-citrulline + NH4(+) [RHEA:19597]

Pathway: L-arginine degradation via ADI pathway (amino-acid degradation) in Schaalia turicensis ACS-279-V-Col4.
